KDO(2)-lipid A biosynthesis in Burkholderia pseudomallei 1026b

Class: Glycolipid biosynthesis. Proteins placed by automatic annotation (unreviewed entries).

Other members. Genes: acpP (BP1026B_I0878, A0A0H3HN77)
